A KEGG organism pathway
Organism: Methanoregula boonei (Prokaryotes > Archaea > Methanobacteriota > Methanoregula)
The steps and any description are KEGG's general ones. This genome's genes are matched to them by orthology.

Reaction sequence 1:
(1) D-Fructose 6-phosphate => D-Glucosamine 6-phosphate. L-Glutamine + D-Fructose 6-phosphate <=> L-Glutamate + D-Glucosamine 6-phosphate (R00768, EC 2.6.1.16). Catalysed by glutamine---fructose-6-phosphate transaminase (isomerizing): Mboo_0252.
(2) D-Glucosamine 6-phosphate <=> alpha-D-Glucosamine 1-phosphate. alpha-D-Glucosamine 1-phosphate <=> D-Glucosamine 6-phosphate (R02060, EC 5.4.2.10). Catalysed by phosphoglucosamine mutase: Mboo_0255.
(3) alpha-D-Glucosamine 1-phosphate => N-Acetyl-alpha-D-glucosamine 1-phosphate. Acetyl-CoA + alpha-D-Glucosamine 1-phosphate <=> CoA + N-Acetyl-alpha-D-glucosamine 1-phosphate (R05332, EC 2.3.1.157). Catalysed by UDP-N-acetylglucosamine diphosphorylase / glucose-1-phosphate thymidylyltransferase / UDP-N-acetylgalactosamine diphosphorylase / glucosamine-1-phosphate N-acetyltransferase / galactosamine-1-phosphate N-acetyltransferase: Mboo_0254.
(4) N-Acetyl-alpha-D-glucosamine 1-phosphate => UDP-N-acetyl-alpha-D-glucosamine. UTP + N-Acetyl-alpha-D-glucosamine 1-phosphate <=> Diphosphate + UDP-N-acetyl-alpha-D-glucosamine (R00416, EC 2.7.7.23). Catalysed by UDP-N-acetylglucosamine diphosphorylase / glucose-1-phosphate thymidylyltransferase / UDP-N-acetylgalactosamine diphosphorylase / glucosamine-1-phosphate N-acetyltransferase / galactosamine-1-phosphate N-acetyltransferase: Mboo_0254.

Reaction sequence 2:
(1) D-Fructose 6-phosphate <=> D-Mannose 6-phosphate. D-Mannose 6-phosphate <=> D-Fructose 6-phosphate (R00772, EC 5.3.1.8). Catalysed by mannose-1-phosphate guanylyltransferase / mannose-6-phosphate isomerase: Mboo_2443.
(2) D-Mannose 6-phosphate <=> D-Mannose 1-phosphate (R01818, EC 5.4.2.8). Catalysed by phosphomannomutase / phosphoglucomutase: Mboo_0714.
(3) D-Mannose 1-phosphate <=> GDP-mannose. GTP + D-Mannose 1-phosphate <=> Diphosphate + GDP-mannose (R00885, EC 2.7.7.13). Catalysed by mannose-1-phosphate guanylyltransferase: Mboo_1899; mannose-1-phosphate guanylyltransferase / mannose-6-phosphate isomerase: Mboo_2443.

Reaction sequence 3 (genes listed for only part of it):
(1) D-Fructose 6-phosphate => D-Glucosamine 6-phosphate. Reaction R00768 (Mboo_0252), as in step 1 of reaction sequence 1.
(2) D-Glucosamine 6-phosphate <=> D-Galactosamine 6-phosphate. Reaction R12220. No gene is listed for this step.
(3) D-Galactosamine 6-phosphate <=> alpha-D-Galactosamine 1-phosphate. Reaction R12221. No gene is listed for this step.
(4) alpha-D-Galactosamine 1-phosphate => N-Acetyl-alpha-D-galactosamine 1-phosphate. Acetyl-CoA + alpha-D-Galactosamine 1-phosphate <=> CoA + N-Acetyl-alpha-D-galactosamine 1-phosphate (R12242, EC 2.3.1.276). Catalysed by UDP-N-acetylglucosamine diphosphorylase / glucose-1-phosphate thymidylyltransferase / UDP-N-acetylgalactosamine diphosphorylase / glucosamine-1-phosphate N-acetyltransferase / galactosamine-1-phosphate N-acetyltransferase: Mboo_0254.
(5) N-Acetyl-alpha-D-galactosamine 1-phosphate <=> UDP-N-acetyl-D-galactosamine. UTP + N-Acetyl-alpha-D-galactosamine 1-phosphate <=> Diphosphate + UDP-N-acetyl-D-galactosamine (R10183, EC 2.7.7.83). Catalysed by UDP-N-acetylglucosamine diphosphorylase / glucose-1-phosphate thymidylyltransferase / UDP-N-acetylgalactosamine diphosphorylase / glucosamine-1-phosphate N-acetyltransferase / galactosamine-1-phosphate N-acetyltransferase: Mboo_0254.

Reaction sequence 4 (genes listed for only part of it):
(1) alpha-D-Glucose => alpha-D-Glucose 6-phosphate. Reaction R01786 or R02189. No gene is listed for this step.
(2) alpha-D-Glucose 6-phosphate <=> D-Glucose 1-phosphate. D-Glucose 1-phosphate <=> alpha-D-Glucose 6-phosphate (R00959, EC 5.4.2.2). Catalysed by phosphomannomutase / phosphoglucomutase: Mboo_0714.
(3) D-Glucose 1-phosphate <=> UDP-glucose. UTP + D-Glucose 1-phosphate <=> Diphosphate + UDP-glucose (R00289, EC 2.7.7.9). Catalysed by UTP--glucose-1-phosphate uridylyltransferase: Mboo_1765.

Reaction sequence 5 (genes listed for only part of it):
(1) UDP-glucose => UDP-glucuronate. UDP-glucose + H2O + 2 NAD+ <=> UDP-glucuronate + 2 NADH + 2 H+ (R00286, EC 1.1.1.22). Catalysed by UDPglucose 6-dehydrogenase: Mboo_1764.
(2) UDP-glucuronate => UDP-D-xylose. UDP-glucuronate <=> UDP-D-xylose + CO2 (R01384, EC 4.1.1.35). Catalysed by UDP-glucuronate decarboxylase: Mboo_1766.
(3) UDP-D-xylose <=> UDP-L-arabinose. Reaction R01473. No gene is listed for this step.

Further reactions:
- UDP-glucose <=> UDP-alpha-D-galactose (R00291, EC 5.1.3.2). Catalysed by UDP-glucose 4-epimerase: Mboo_0677.
- alpha-D-Glucose 6-phosphate <=> beta-D-Fructose 6-phosphate (R02740, EC 5.3.1.9). Catalysed by glucose-6-phosphate isomerase, archaeal: Mboo_2325.
- alpha-D-Glucose 6-phosphate <=> D-Fructose 6-phosphate (R13199, EC 5.3.1.9). Catalysed by glucose-6-phosphate isomerase, archaeal: Mboo_2325.
- D-Glucose 1-phosphate => dTDP-glucose. dTTP + D-Glucose 1-phosphate <=> Diphosphate + dTDP-glucose (R02328, EC 2.7.7.24). Catalysed by UDP-N-acetylglucosamine diphosphorylase / glucose-1-phosphate thymidylyltransferase / UDP-N-acetylgalactosamine diphosphorylase / glucosamine-1-phosphate N-acetyltransferase / galactosamine-1-phosphate N-acetyltransferase: Mboo_0254.

Other genes on the map:
- Mboo_1832: UDP-glucose/GDP-mannose dehydrogenase [K02472; EC 1.1.1.336]
- Mboo_1762: GDP-mannose 4,6-dehydratase [K01711; EC 4.2.1.47]
- Mboo_1756: NAD-dependent epimerase/dehydratase [K01711; EC 4.2.1.47]
- Mboo_1767: NAD-dependent epimerase/dehydratase [K12454; EC 5.1.3.10]
- Mboo_1768: NAD-dependent epimerase/dehydratase [K12454; EC 5.1.3.10]

Compounds on the reference map, across all species:
UDP-glucose; D-Glucose; UDP-N-acetyl-alpha-D-glucosamine; UDP-alpha-D-galactose; D-Fructose 6-phosphate; D-Fructose; GDP-mannose; D-Glucose 1-phosphate; CMP-N-acetylneuraminate; N-Acetyl-D-glucosamine; D-Mannose; UDP-glucuronate; D-Xylose; UDP-D-xylose; D-Glucuronate; UDP-N-acetyl-D-galactosamine; D-Arabinose; L-Arabinose; alpha-D-Glucose; N-Acetylneuraminate; D-Mannose 6-phosphate; GDP-L-fucose; D-Glucosamine; D-Galacturonate; D-Glucosamine 6-phosphate; N-Acetyl-D-glucosamine 6-phosphate; GDP-glucose; alpha-D-Galactose 1-phosphate; Chitin; ADP-glucose; CDP-glucose; UDP-D-galacturonate; D-Mannose 1-phosphate; N-Acetyl-D-mannosamine; alpha-D-Glucose 6-phosphate; Pectin; Chitosan; UDP-L-arabinose; GDP-D-mannuronate; alpha-D-Galactose; Ferricytochrome b5; Ferrocytochrome b5; L-Fucose; UDP-N-acetylmuramate; N-Acetyl-D-galactosamine; UDP-N-acetyl-D-mannosamine; CDP-4-dehydro-6-deoxy-D-glucose; GDP-4-dehydro-6-deoxy-D-mannose; UDP-apiose; Chitobiose; CDP-abequose; UDP-L-rhamnose; GDP-L-galactose; 1,4-beta-D-Xylan; Arabinan; N-Acetylmuramate; GDP-6-deoxy-D-talose; L-Fucose 1-phosphate; GDP-6-deoxy-D-mannose; N-Glycoloyl-neuraminate; CDP-3,6-dideoxy-D-glucose; CDP-3,6-dideoxy-D-mannose; CMP-N-glycoloylneuraminate; UDP-alpha-D-galactofuranose; beta-L-Arabinose 1-phosphate; 1-Phospho-alpha-D-galacturonate; UDP-4-dehydro-6-deoxy-D-glucose; N-Acetyl-D-mannosamine 6-phosphate; CDP-4-dehydro-3,6-dideoxy-D-glucose; N-Acetyl-alpha-D-glucosamine 1-phosphate; UDP-N-acetyl-2-amino-2-deoxy-D-glucuronate; UDP-2-acetamido-4-dehydro-2,6-dideoxyglucose; UDP-2-acetamido-4-amino-2,4,6-trideoxy-alpha-D-glucose; UDP-N-acetyl-3-(1-carboxyvinyl)-D-glucosamine; D-Glucuronate 1-phosphate; D-Glucosaminide; alpha-D-Glucosamine 1-phosphate; UDP-N-acetyl-D-mannosaminouronate; N-Acetylneuraminate 9-phosphate; D-Galactosamine 6-phosphate; UDP-6-sulfoquinovose; UDP-N-acetyl-D-galactosaminuronic acid; GDP-L-gulose; UDP-L-Ara4N; UDP-L-Ara4FN; UDP-L-Ara4O; Undecaprenyl phosphate alpha-L-Ara4FN; Undecaprenyl phosphate alpha-L-Ara4N; alpha-D-Arabinopyranose 1-phosphate; N-Acetylmuramic acid 6-phosphate; GDP-D-arabinopyranose; CDP-4-dehydro-3,6-dideoxy-D-glucose epimer; CDP-ascarylose; UDP-4-keto-rhamnose; N-Acetyl-alpha-D-galactosamine 1-phosphate; UDP-L-arabinofuranose; UDP-2,3-diacetamido-2,3-dideoxy-alpha-D-glucuronate; UDP-2,3-diacetamido-2,3-dideoxy-alpha-D-mannuronate; 1,6-Anhydro-N-acetyl-beta-muramate; UDP-2-acetamido-2,6-dideoxy-beta-L-arabino-hexos-4-ulose; UDP-4-amino-4,6-dideoxy-N-acetyl-beta-L-altrosamine; UDP-2,4-bis(acetamido)-2,4,6-trideoxy-beta-L-altropyranose; 2,4-Bis(acetamido)-2,4,6-trideoxy-beta-L-altropyranose; Pseudaminic acid; CMP-pseudaminic acid; UDP-N,N'-diacetylbacillosamine; UDP-2-acetamido-3-amino-2,3-dideoxy-alpha-D-glucuronate; UDP-2-acetamido-2-deoxy-alpha-D-ribo-hex-3-uluronate; N,N'-Diacetyllegionaminate; CMP-N,N'-diacetyllegionaminate; 2,4-Diacetamido-2,4,6-trideoxy-D-mannopyranose; GDP-4-amino-4,6-dideoxy-alpha-D-mannose; GDP-4-acetamido-4,6-dideoxy-alpha-D-mannose; 3-Deoxy-D-glycero-D-galacto-non-2-ulopyranosonate; N-Acetylmuramic acid alpha-1-phosphate; 3-Deoxy-D-glycero-D-galacto-non-2-ulopyranosonate 9-phosphate; CMP-3-deoxy-D-glycero-D-galacto-non-2-ulopyranosonate; alpha-D-Galactosamine 1-phosphate

This pathway is Amino sugar and nucleotide sugar metabolism - Methanoregula boonei.
KEGG pathway mbn00520
Class: Metabolism > Carbohydrate metabolism

Modules complete in this genome:
- UDP-GlcNAc biosynthesis, prokaryotes, Fru-6P => UDP-GlcNAc (M00909)
- GDP-Man biosynthesis, Fru-6P => GDP-Man (M01000)

Related pathways:
- Glycolysis / Gluconeogenesis; Pentose and glucuronate interconversions; Fructose and mannose metabolism; Galactose metabolism; Starch and sucrose metabolism; Polyketide sugar unit biosynthesis; Acarbose and validamycin biosynthesis
